# Il10rb
Organism: Rattus norvegicus (translated from human by orthology)
Identifier: D3ZM36

Regulation collected from pathway and interaction resources:
- Il10 (Interleukin-10) activates Il10rb [CellCall, CellTalkDB, DIP, DLRP, Fantom5, Guide2Pharma, HINT, HPMR, HPRD, Lit-BM-17, Ramilowski2015, SIGNOR, STRING, SignaLink3, UniProt, Wang, connectomeDB2020, iTALK, scConnect; PMID 12974481, 20462497, 9312047, 11485736, 12513909, 33737461, 10347215, 11035029, 17208301, 23331499]
- A6IGU9 activates Il10rb [CellCall, CellTalkDB, Fantom5, Guide2Pharma, HINT, HPRD, Lit-BM-17, Ramilowski2015, SIGNOR, SPIKE, STRING, SignaLink3, UniProt, Wang, connectomeDB2020, iTALK, scConnect; PMID 10875937, 29608910, 12513909, 20462497, 15120653, 17208301, 18509351, 23331499]
- Ifnl1 activates Il10rb [CellCall, CellTalkDB, Fantom5, Guide2Pharma, HINT, HPMR, HPRD, Ramilowski2015, SIGNOR, STRING, SignaLink3, UniProt, Wang, connectomeDB2020, iTALK, scConnect; PMID 12974481, 12469119, 28329704, 12, 17208301, 23331499]
- Ifnl3 activates Il10rb [CellCall, CellTalkDB, Fantom5, Guide2Pharma, HINT, HPMR, HPRD, Ramilowski2015, SIGNOR, STRING, SignaLink3, UniProt, Wang, connectomeDB2020, iTALK, scConnect; PMID 12974481, 12469119, 28329704, 12, 17208301, 23331499]
- Il24 (Interleukin-24) acts on Il10rb [CellCall, CellTalkDB, UniProt; PMID 20061404]
- Ucn2 (Urocortin-2) acts on Il10rb [CellTalkDB, Cellinker, Fantom5, HPRD, Ramilowski2015, connectomeDB2020, iTALK; PMID 11416224]
- Ucn3 acts on Il10rb [CellTalkDB, Cellinker, Fantom5, HPRD, Ramilowski2015, connectomeDB2020, iTALK; PMID 11416224]
- Signalling regulators without a cited paper, each inhibits Il10rb: A0A8I6A963, A6H9E6, A6HL40, A6K4I9, Cbl, Cblb, Cblc, Ptpn6, Socs2 [Wang]
- Foxp3 regulates transcription of Il10rb [HTRIdb; PMID 20554955]
- Binding partners, no direction known: Il22ra1 [HPMR, Wang; PMID 11035029]